Pentose and glucuronate interconversions - Meyerozyma guilliermondii
KEGG pathway pgu00040
Organism: Meyerozyma guilliermondii (Eukaryotes > Fungi > Ascomycetes > Pichiomycetes)
The steps and any description are KEGG's general ones. This genome's genes are matched to them by orthology.
Class: Metabolism > Carbohydrate metabolism

## Reactions
  D-Glucuronate <=> L-Gulonate. L-Gulonate + NADP+ <=> D-Glucuronate + NADPH + H+ (R01481, EC 1.1.1.2). Catalysed by alcohol dehydrogenase (NADP+): PGUG_05764, PGUG_05188.
  Xylitol <=> D-Xylulose. Xylitol + NAD+ <=> D-Xylulose + NADH + H+ (R01896, EC 1.1.1.9). Catalysed by D-xylulose reductase: PGUG_05726.
  D-Xylulose <=> D-Xylulose 5-phosphate. ATP + D-Xylulose <=> ADP + D-Xylulose 5-phosphate (R01639, EC 2.7.1.17). Catalysed by xylulokinase: PGUG_05363.
  L-Galactonate => 2-Dehydro-3-deoxy-L-galactonate. L-Galactonate <=> 2-Dehydro-3-deoxy-L-galactonate + H2O (R10532, EC 4.2.1.146). Catalysed by L-galactonate dehydratase: PGUG_05189.
  D-Glucose 1-phosphate => UDP-glucose. UTP + D-Glucose 1-phosphate <=> Diphosphate + UDP-glucose (R00289, EC 2.7.7.9). Catalysed by UTP--glucose-1-phosphate uridylyltransferase: PGUG_04266.
  Xylitol <=> D-Xylose. Xylitol + NADP+ <=> D-Xylose + NADPH + H+ (R01431, EC 1.1.1.307, 1.1.1.431). Catalysed by D-xylose reductase: PGUG_02290, PGUG_00922; D-xylose/L-arabinose reductase (NADPH): PGUG_05385.
  D-Xylose => Xylitol. Xylitol + NAD+ <=> D-Xylose + NADH + H+ (R09477, EC 1.1.1.307, 1.1.1.430). Catalysed by D-xylose reductase: PGUG_02290, PGUG_00922.
  2-Dehydro-3-deoxy-D-gluconate <=> (4S)-4,6-Dihydroxy-2,5-dioxohexanoate. 2-Dehydro-3-deoxy-D-gluconate + NAD+ <=> (4S)-4,6-Dihydroxy-2,5-dioxohexanoate + NADH + H+ (R01542, EC 1.1.1.127). Catalysed by 2-dehydro-3-deoxy-D-gluconate 5-dehydrogenase: PGUG_00181.
  D-Ribulose 5-phosphate <=> D-Xylulose 5-phosphate (R01529, EC 5.1.3.1). Catalysed by ribulose-phosphate 3-epimerase: PGUG_00951.
  D-Ribulose <=> D-Ribulose 5-phosphate. ATP + D-Ribulose <=> ADP + D-Ribulose 5-phosphate (R01526, EC 2.7.1.47). Catalysed by D-ribulokinase: PGUG_03203.
  L-Arabitol <=> L-Arabinose. L-Arabitol + NADP+ <=> L-Arabinose + NADPH + H+ (R01759, EC 1.1.1.-). Catalysed by D-xylose/L-arabinose reductase (NADPH): PGUG_05385.
  L-Arabitol <=> L-Xylulose. L-Arabitol + NAD+ <=> L-Xylulose + NADH + H+ (R01903, EC 1.1.1.12). Catalysed by L-arabinitol 4-dehydrogenase: PGUG_01218.
  D-Arabitol <=> D-Ribulose. D-Arabitol + NAD+ <=> D-Ribulose + NADH + H+ (R07134, EC 1.1.1.250). Catalysed by D-arabinitol 2-dehydrogenase: PGUG_01910.
